One subsystem of KBase model GCF_000969905.1, a genome-scale metabolic model of Methanosarcina vacuolata Z-761: 10 reactions and 4 genes.
The model file names no subsystems; reactions are grouped by the subsystem or pathway that their identifiers have in BiGG, VMH, KEGG or MetaCyc, so a group may be only a fragment of its pathway.

- L-Glutamine + Chorismate <=> L-Glutamate + ADC in the cytosol. chorismate:L-glutamine aminotransferase (EC 2.6.1.85), encoded by MSVAZ_RS11200. KEGG R01716.
- ATP + L-Glutamate + Dihydropteroate => ADP + Phosphate + H+ + Dihydrofolate in the cytosol. 7,8-dihydropteroate:L-glutamate ligase (ADP-forming) (EC 6.3.2.12, 6.3.2.17), no gene assigned. KEGG R02237.
- ADC => Pyruvate + H+ + ABEE in the cytosol. 4-amino-4-deoxychorismate pyruvate-lyase (EC 4.1.3.38), no gene assigned. KEGG R05553.
- ABEE + 6-hydroxymethyl dihydropterin => H2O + Dihydropteroate in the cytosol. 2-amino-4-hydroxy-6-hydroxymethyl-7,8-dihydropteridine:4-aminobenzoate 2-amino-4-hydroxydihydropteridine-6-methenyltransferase (EC 2.5.1.15), no gene assigned. KEGG R03066.
- H2O + GTP => Formamidopyrimidine nucleoside triphosphate in the cytosol. GTP 8,9-hydrolase (EC 3.5.4.16), encoded by mptA. KEGG R00428.
- H2O + Formamidopyrimidine nucleoside triphosphate <=> Formate + H+ + 2,5-Diaminopyrimidine nucleoside triphosphate in the cytosol. formamidopyrimidine nucleoside triphosphate amidohydrolase (EC 3.5.4.16), encoded by mptA. KEGG R05046.
- 2,5-Diaminopyrimidine nucleoside triphosphate <=> 2,5-Diamino-6-(5'-triphosphoryl-3',4'-trihydroxy-2'-oxopentyl)- amino-4-oxopyrimidine in the cytosol. 2,5-Diaminopyrimidine nucleoside triphosphate mutase (EC 3.5.4.16), encoded by mptA. KEGG R05048.
- 2,5-Diamino-6-(5'-triphosphoryl-3',4'-trihydroxy-2'-oxopentyl)- amino-4-oxopyrimidine => H2O + 7,8-Dihydroneopterin 3'-triphosphate in the cytosol. 2-Amino-4-hydroxy-6-(erythro-1,2,3-trihydroxypropyl) dihydropteridine triphosphate hydrolase (EC 3.5.4.16), encoded by mptA. KEGG R04639.
- 3 H2O + 7,8-Dihydroneopterin 3'-triphosphate => 3 Phosphate + 3 H+ + Dihydroneopterin in the cytosol. 2-Amino-4-hydroxy-6-(erythro-1,2,3-trihydroxypropyl) dihydropteridine triphosphate phosphohydrolase (alkaline optimum) (EC 3.1.3.1), encoded by MSVAZ_RS08185 and MSVAZ_RS08445. KEGG R04620.
- Dihydroneopterin => Glycolaldehyde + 6-hydroxymethyl dihydropterin in the cytosol. 2-amino-4-hydroxy-6-(D-erythro-1,2,3-trihydroxypropyl)-7,8-dihydropteridine glycolaldehyde-lyase (EC 4.1.2.25), no gene assigned. KEGG R03504.

Genes: mptA, MSVAZ_RS08185, MSVAZ_RS08445, MSVAZ_RS11200

Subsystem: Folate biosynthesis